One subsystem of Gut microbiome atlas model msp_0319, a genome-scale metabolic model of unclassified Clostridiales 5 (metagenomic species pangenome msp_0319): 15 reactions.
The model file names no subsystems; reactions are grouped by the subsystem or pathway that their identifiers have in BiGG, VMH, KEGG or MetaCyc, so a group may be only a fragment of its pathway.

1. N2-Acetyl-L-ornithine amidohydrolase, EC 3.5.1.14, 3.5.1.16
   H2O + N-Acetylornithine → Acetate + Ornithine  (cytosol)

2. L-Ornithine carboxy-lyase, EC 4.1.1.17
   Ornithine + H+ → CO2 + Putrescine  (cytosol)

3. Carbamoyl-phosphate:L-ornithine carbamoyltransferase, EC 2.1.3.3
   Ornithine + Carbamoylphosphate → Phosphate + 2 H+ + Citrulline  (cytosol)

4. L-Arginine,NADPH:oxygen oxidoreductase (nitric-oxide-forming), EC 1.14.13.39
   3 NADPH + 4 O2 + 2 L-Arginine + 3 H+ ⇌ 4 H2O + 3 NADP + 2 Citrulline + 2 NO  (cytosol)

5. N-Carbamoylputrescine amidohydrolase, EC 3.5.1.53
   H2O + 2 H+ + N-Carbamoylputrescine → CO2 + NH3 + Putrescine  (cytosol)

6. Creatinine amidohydrolase, EC 3.5.2.10
   H2O + Creatinine → Creatine  (cytosol)

7. 4-Aminobutyraldehyde:NAD+ oxidoreductase, EC 1.2.1.3
   H2O + NADP + 4-Aminobutanal → NADPH + 2 H+ + GABA  (cytosol)

8. N2-Acetyl-L-ornithine:2-oxoglutarate aminotransferase, EC 2.6.1.11
   2-Oxoglutarate + N-Acetylornithine ⇌ L-Glutamate + 2-Acetamido-5-oxopentanoate  (cytosol)

9. Acetyl-CoA:L-glutamate N-acetyltransferase, EC 2.3.1.1
   Acetyl-CoA + L-Glutamate → CoA + H+ + N-Acetyl-L-glutamate  (cytosol)

10. ATP:N-acetyl-L-glutamate 5-phosphotransferase, EC 2.7.2.8
   ATP + H+ + N-Acetyl-L-glutamate ⇌ ADP + n-acetylglutamyl-phosphate  (cytosol)

11. N-Acetyl-L-glutamate-5-semialdehyde:NADP+ 5-oxidoreductase, EC 1.2.1.38
   NADP + Phosphate + 2-Acetamido-5-oxopentanoate ⇌ NADPH + n-acetylglutamyl-phosphate  (cytosol)

12. 4-aminobutanal:NAD+ 1-oxidoreductase, EC 1.2.1.19, 1.2.1.3
   H2O + NAD + 4-Aminobutanal → NADH + 2 H+ + GABA  (cytosol)

13. 4-Guanidinobutanamide amidohydrolase, EC 3.5.1.4
   H2O + 4-Guanidinobutanamide → NH3 + 4-Guanidinobutanoate  (cytosol)

14. N4-Acetylaminobutanal:NAD+ oxidoreductase, EC 1.2.1.3
   H2O + NAD + N4-Acetylaminobutanal → NADH + 2 H+ + 4-Acetamidobutanoate  (cytosol)

15. carbamoyl-phosphate:N2-acetyl-L-ornithine carbamoyltransferase, EC 2.1.3.9
   Carbamoylphosphate + N-Acetylornithine → Phosphate + 2 H+ + N-Acetyl-L-citrulline  (cytosol)

Subsystem: Arginine and proline metabolism